Organism: Lutibacter oceani. Proteins placed by automatic annotation (unreviewed entries).

Member: dTDP-4-dehydrorhamnose 3,5-epimerase (EC 5.1.3.13). Genes: BX611_0394 (A0A3D9RZV9)
  dTDP-4-dehydro-6-deoxy-alpha-D-glucose = dTDP-4-dehydro-beta-L-rhamnose [RHEA:16969]
Member: dTDP-4-dehydrorhamnose reductase (EC 1.1.1.133). Genes: BX611_0393 (A0A3D9RT08)
  dTDP-beta-L-rhamnose + NADP(+) = dTDP-4-dehydro-beta-L-rhamnose + NADPH + H(+) [RHEA:21796]

Pathway: dTDP-L-rhamnose biosynthesis (carbohydrate biosynthesis) in Lutibacter oceani.
